Organism: Cannabis sativa
Source: PlantRegMap (part 2 of 2)
Method: promoter scan with the factor's binding motif, no further support

Genes with the motif in their promoter, continued:
PK12560.1, PK12561.1, PK12561.1_2, PK12562.1_5, PK12569.1_3, PK12573.1_2, PK12578.2, PK12578.2_2, PK12581.2, PK12581.2_2, PK12582.1, PK12586.1, PK12588.1, PK12601.1, PK12601.1_2, PK12602.3, PK12602.3_2, PK12616.1, PK12619.1, PK12629.1_3, PK12638.1_2, PK12641.1_3, PK12645.1, PK12651.1_2, PK12658.1_5,
PK12658.1_6, PK12662.1, PK12666.1, PK12673.1_2, PK12707.1_2, PK12707.2_3, PK12707.2_4, PK12729.1, PK12729.1_3, PK12732.3, PK12736.1, PK12739.1, PK12739.1_2, PK12739.2, PK12739.2_2, PK12739.3, PK12739.3_2, PK12746.1_2, PK12759.1_2, PK12772.2, PK12772.3, PK12772.4, PK12772.4_2, PK12777.1, PK12784.1,
PK12792.2, PK12797.1_2, PK12799.1, PK12799.1_2, PK12818.1_3, PK12818.1_4, PK12818.25, PK12818.32, PK12836.1, PK12857.1, PK12891.1_6, PK12902.2, PK12912.8, PK12962.1_2, PK12972.1_3, PK12987.1, PK12987.1_2, PK13001.1, PK13001.1_2, PK13004.1, PK13004.1_3, PK13035.1_5, PK13042.1, PK13042.1_2, PK13042.1_3,
PK13070.1, PK13070.1_2, PK13070.2, PK13070.2_2, PK13085.1_2, PK13095.1, PK13096.2, PK13111.1_2, PK13118.3, PK13119.1_3, PK13136.14, PK13136.14_2, PK13136.2, PK13141.1_2, PK13158.1, PK13158.1_2, PK13194.1, PK13196.2, PK13196.2_2, PK13227.1, PK13247.2, PK13260.1_2, PK13263.1_4, PK13268.2_3, PK13280.34,
PK13280.34_2, PK13289.1, PK13315.1, PK13320.2, PK13321.1_2, PK13327.1, PK13359.1, PK13366.1, PK13379.1, PK13379.1_2, PK13400.1, PK13447.2, PK13447.2_2, PK13455.1, PK13457.1_2, PK13459.1_6, PK13479.1, PK13482.1_2, PK13482.1_3, PK13492.1_2, PK13497.1_5, PK13500.2, PK13501.1, PK13504.1, PK13515.1,
PK13527.1_2, PK13535.1, PK13535.2, PK13539.1, PK13540.1, PK13540.2_2, PK13545.1, PK13545.1_2, PK13545.2, PK13545.2_2, PK13549.2, PK13561.1_2, PK13563.1_2, PK13577.1, PK13581.1_5, PK13582.3, PK13582.5, PK13589.1, PK13590.1, PK13593.1_2, PK13593.1_3, PK13599.1, PK13605.1, PK13650.1, PK13650.2_3,
PK13653.1_4, PK13656.1, PK13669.1, PK13692.3_3, PK13692.4_18, PK13701.1_2, PK13704.1_3, PK13710.1_3, PK13727.1, PK13744.1, PK13744.1_2, PK13747.2, PK13747.2_2, PK13759.1, PK13760.1, PK13764.1_2, PK13764.2_2, PK13765.1, PK13788.1, PK13788.2, PK13790.1, PK13793.1_2, PK13793.1_3, PK13794.1, PK13818.2,
PK13832.1, PK13835.2, PK13850.1_3, PK13850.2_3, PK13859.2, PK13861.1_2, PK13867.3, PK13878.1_2, PK13878.1_3, PK13880.1, PK13880.1_5, PK13891.2, PK13891.2_2, PK13900.1_2, PK13930.1, PK13947.1_2, PK13947.1_3, PK13948.1_2, PK13948.2, PK13948.2_2, PK13950.1, PK13952.1_2, PK13956.1, PK13956.1_2, PK13965.1,
PK13965.1_2, PK13971.1, PK13971.1_2, PK13985.5, PK13985.8, PK13985.8_2, PK13996.2, PK14033.1, PK14033.2, PK14034.1_4, PK14034.1_6, PK14050.2, PK14058.1, PK14071.1, PK14073.1_2, PK14073.1_4, PK14080.1, PK14087.1, PK14119.1, PK14137.1, PK14137.1_4, PK14146.1_2, PK14150.1_2, PK14184.1, PK14188.1,
PK14193.1, PK14193.1_2, PK14193.1_5, PK14201.1_3, PK14202.1, PK14214.1, PK14245.1, PK14245.2, PK14253.2, PK14256.1_2, PK14278.7, PK14281.2, PK14282.2, PK14282.2_2, PK14282.2_3, PK14296.1, PK14315.1, PK14315.1_2, PK14317.3, PK14319.2, PK14327.4, PK14337.1, PK14337.1_2, PK14337.1_3, PK14337.1_4,
PK14341.1, PK14341.1_2, PK14341.1_3, PK14368.1_2, PK14368.1_3, PK14371.1, PK14375.1_3, PK14379.1, PK14379.1_2, PK14381.1_3, PK14388.1, PK14388.1_2, PK14398.2, PK14398.2_2, PK14401.1_3, PK14411.1, PK14431.1, PK14431.1_2, PK14438.1, PK14443.1_2, PK14455.1, PK14462.1, PK14467.1, PK14470.1, PK14470.4,
PK14479.1_3, PK14482.1, PK14490.2, PK14510.1, PK14510.2, PK14518.1_2, PK14520.1, PK14520.1_2, PK14520.1_3, PK14544.1, PK14548.1_27, PK14567.1, PK14576.1, PK14583.1_3, PK14615.1, PK14620.1, PK14623.1, PK14624.1, PK14633.1, PK14639.1, PK14640.1_2, PK14656.2, PK14658.1, PK14662.1, PK14673.1_3,
PK14685.1, PK14689.1, PK14689.1_2, PK14699.1, PK14721.1, PK14722.1, PK14722.2, PK14727.1, PK14737.1, PK14739.1_2, PK14756.1_5, PK14756.2_6, PK14756.4_3, PK14756.4_4, PK14756.5_2, PK14759.1, PK14759.1_2, PK14762.1, PK14765.1_2, PK14770.1, PK14785.1, PK14785.1_2, PK14798.1, PK14807.4, PK14828.1,
PK14837.1, PK14843.1, PK14851.1_4, PK14864.1_3, PK14897.1, PK14906.1_119, PK14906.1_13, PK14906.1_132, PK14906.1_66, PK14907.1, PK14909.1, PK14911.4_2, PK14911.4_3, PK14940.1_2, PK14951.1_4, PK14957.2, PK14963.1, PK14966.2_2, PK14968.1, PK14968.1_2, PK14968.1_3, PK14968.1_4, PK14986.1, PK14996.1, PK15003.1,
PK15003.2, PK15030.1, PK15033.1_6, PK15033.2, PK15039.2, PK15039.2_2, PK15048.1, PK15048.1_2, PK15052.1, PK15059.1_2, PK15059.1_3, PK15062.1_2, PK15062.1_4, PK15065.1, PK15093.1, PK15096.1_2, PK15096.1_3, PK15096.1_6, PK15100.1, PK15100.1_3, PK15117.1_2, PK15117.2, PK15122.1, PK15122.1_2, PK15124.1,
PK15149.1_2, PK15149.1_3, PK15150.2_2, PK15164.1, PK15164.1_2, PK15164.1_3, PK15168.1_2, PK15172.1, PK15179.4, PK15195.1_2, PK15209.1, PK15213.1_2, PK15213.1_3, PK15219.1, PK15221.1_2, PK15226.1, PK15226.1_2, PK15238.2, PK15238.2_2, PK15248.1, PK15258.1, PK15260.1, PK15260.1_2, PK15262.1, PK15266.1,
PK15280.1, PK15282.1_2, PK15286.1, PK15286.1_2, PK15294.1_2, PK15345.1, PK15345.1_2, PK15348.2, PK15364.1, PK15364.1_2, PK15371.1, PK15371.1_2, PK15372.1_2, PK15378.1, PK15381.1, PK15388.2, PK15414.1, PK15414.2_2, PK15416.1_2, PK15416.4, PK15416.4_2, PK15417.1, PK15421.1, PK15439.1, PK15442.1,
PK15442.1_2, PK15447.1, PK15457.2, PK15462.1, PK15469.1, PK15475.1, PK15477.1, PK15482.1, PK15491.1_3, PK15491.2_2, PK15495.14, PK15495.2, PK15495.2_5, PK15495.4_2, PK15496.1_2, PK15496.1_3, PK15499.1, PK15507.1, PK15521.1, PK15535.1_2, PK15540.1, PK15555.1, PK15558.1, PK15558.1_2, PK15571.1_3,
PK15571.2, PK15571.2_2, PK15573.1, PK15578.1, PK15587.1_2, PK15594.1, PK15597.1, PK15617.1, PK15628.2, PK15628.3, PK15662.1, PK15664.2, PK15665.1, PK15665.2_3, PK15675.1, PK15675.1_3, PK15676.2, PK15683.1, PK15694.1_5, PK15702.1_2, PK15715.1, PK15723.1, PK15738.2_9, PK15743.1, PK15770.1_4,
PK15770.1_5, PK15770.1_6, PK15783.1, PK15796.1, PK15815.1, PK15823.1, PK15839.1_3, PK15853.1, PK15857.1, PK15865.1, PK15887.1, PK15907.1_2, PK15937.1, PK15945.1, PK15945.1_2, PK15961.1, PK15961.1_2, PK15964.1_3, PK15964.1_4, PK15976.1, PK15976.1_2, PK15991.1, PK16002.1, PK16002.1_2, PK16020.1,
PK16020.2, PK16037.1_2, PK16038.1_2, PK16050.1_3, PK16052.1, PK16055.1, PK16055.1_2, PK16072.1_2, PK16076.1_2, PK16083.1_2, PK16083.1_3, PK16083.1_4, PK16106.1, PK16107.2, PK16110.1, PK16116.1_2, PK16127.1, PK16127.1_2, PK16147.1, PK16157.1_2, PK16164.1_2, PK16167.1_3, PK16167.1_5, PK16167.2, PK16167.2_2,
PK16185.1_2, PK16187.3, PK16193.1_3, PK16196.1, PK16197.2, PK16200.1, PK16200.1_3, PK16205.1, PK16205.2, PK16240.1, PK16241.6, PK16241.7, PK16247.1, PK16249.1, PK16249.3, PK16250.1, PK16250.1_2, PK16250.1_3, PK16267.1, PK16267.1_2, PK16275.1, PK16296.4, PK16299.1_123, PK16299.1_130, PK16299.1_239,
PK16299.1_246, PK16299.1_269, PK16299.1_281, PK16299.1_291, PK16299.1_338, PK16299.1_340, PK16299.1_368, PK16299.1_374, PK16299.1_46, PK16299.1_58, PK16299.1_78, PK16299.1_93, PK16299.1_95, PK16299.1_97, PK16308.1, PK16311.1, PK16311.1_2, PK16312.1_2, PK16313.1, PK16332.1_3, PK16352.1_3, PK16352.2, PK16360.1_2, PK16360.5, PK16390.1,
PK16400.1, PK16404.1, PK16405.1, PK16421.13_2, PK16446.1, PK16446.1_2, PK16446.2, PK16446.2_2, PK16457.1_6, PK16457.2_6, PK16461.1_2, PK16465.1, PK16465.1_2, PK16466.1, PK16478.1, PK16487.1, PK16488.1, PK16494.1, PK16501.1, PK16506.1, PK16506.1_13, PK16519.1_2, PK16543.1_2, PK16546.1_2, PK16546.2,
PK16555.1_2, PK16569.1, PK16569.1_2, PK16590.1_2, PK16604.1, PK16604.1_2, PK16611.1, PK16617.1, PK16655.1, PK16655.2, PK16660.1, PK16673.1, PK16673.1_2, PK16705.1, PK16713.1_4, PK16713.1_5, PK16713.3, PK16727.4_3, PK16735.7, PK16735.8, PK16736.1, PK16739.1, PK16751.1, PK16755.1, PK16763.1,
PK16763.1_2, PK16768.1_2, PK16774.1, PK16774.1_4, PK16783.1_2, PK16783.1_3, PK16802.1_2, PK16810.1, PK16828.1_2, PK16832.1_2, PK16832.1_3, PK16835.1, PK16836.1, PK16854.1_3, PK16871.1_2, PK16874.1_2, PK16874.1_3, PK16875.2, PK16887.1, PK16894.1, PK16897.11_2, PK16897.12_2, PK16897.2, PK16904.1_2, PK16906.1,
PK16906.1_5, PK16912.1, PK16912.1_2, PK16914.1, PK16914.1_2, PK16932.2, PK16932.3, PK16940.1_4, PK16942.1, PK16948.1, PK16951.1_5, PK16952.1_3, PK16956.1_4, PK16972.1_3, PK16977.1, PK17016.1_2, PK17021.1_6, PK17026.2_3, PK17026.4, PK17048.1_2, PK17052.1, PK17057.1_3, PK17062.2, PK17092.1_3, PK17092.1_4,
PK17109.1, PK17124.1, PK17136.1_2, PK17136.2, PK17144.1, PK17150.2, PK17157.1, PK17177.1, PK17185.1, PK17187.1, PK17187.1_2, PK17196.1, PK17196.1_2, PK17204.1, PK17211.1, PK17212.1, PK17223.2, PK17231.2, PK17231.5, PK17232.1, PK17237.1, PK17240.2, PK17250.1, PK17250.1_2, PK17250.1_3,
PK17306.1, PK17320.1_2, PK17325.1, PK17326.1, PK17326.1_2, PK17328.3, PK17343.2, PK17343.2_2, PK17345.1, PK17351.1_2, PK17351.1_3, PK17353.1, PK17369.1_17, PK17369.1_58, PK17369.1_71, PK17372.1, PK17379.1, PK17408.1, PK17408.1_2, PK17409.1_3, PK17412.1_2, PK17422.1, PK17427.1, PK17427.3, PK17443.1,
PK17443.2, PK17452.1_2, PK17460.1, PK17476.2, PK17491.1, PK17491.2, PK17503.1_6, PK17507.6, PK17507.6_3, PK17507.8, PK17507.8_2, PK17518.1_10, PK17518.1_11, PK17518.1_12, PK17518.1_13, PK17518.1_16, PK17518.1_2, PK17518.1_4, PK17518.1_6, PK17519.2, PK17519.2_2, PK17519.2_3, PK17520.1, PK17524.2, PK17539.5,
PK17549.1, PK17560.1, PK17560.1_2, PK17564.1_2, PK17568.2, PK17569.1_2, PK17572.1, PK17580.1, PK17582.1_2, PK17582.1_4, PK17584.2, PK17585.1, PK17586.1, PK17604.1, PK17658.1_3, PK17658.2_2, PK17662.1, PK17678.1, PK17683.1, PK17689.1, PK17698.1, PK17705.1, PK17707.2_16, PK17707.2_49, PK17716.1_2,
PK17718.1, PK17726.1_8, PK17727.1, PK17727.1_2, PK17745.1, PK17748.1_3, PK17748.1_4, PK17748.2_3, PK17748.2_4, PK17753.1, PK17774.1_2, PK17774.2_2, PK17814.1_2, PK17814.1_3, PK17823.1_23, PK17839.1_2, PK17848.3, PK17864.1, PK17866.1_2, PK17866.2_2, PK17867.1, PK17883.1, PK17883.1_3, PK17883.1_4, PK17891.1,
PK17912.1, PK17912.2, PK17913.1, PK17926.1, PK17926.1_3, PK17926.1_4, PK17950.1, PK17957.1, PK17957.1_2, PK17959.1_2, PK17965.1, PK17965.1_2, PK17967.1_2, PK17968.1, PK17973.1_2, PK17973.1_3, PK18009.1, PK18009.1_2, PK18035.1_2, PK18035.1_3, PK18054.1, PK18081.1, PK18085.1_2, PK18100.1_3, PK18100.1_4,
PK18107.1, PK18133.1, PK18134.1, PK18134.1_2, PK18152.2_2, PK18152.2_3, PK18159.1, PK18159.1_2, PK18178.1, PK18178.1_2, PK18185.1, PK18190.1_2, PK18190.1_3, PK18191.1, PK18194.1_2, PK18202.1_3, PK18202.1_4, PK18212.2, PK18212.2_2, PK18218.1_2, PK18222.1, PK18232.1, PK18242.1_3, PK18245.1, PK18250.1,
PK18250.1_2, PK18253.1_2, PK18266.1, PK18266.1_2, PK18281.1, PK18286.1_2, PK18292.1, PK18292.1_3, PK18307.1, PK18312.1, PK18312.1_4, PK18332.1, PK18332.1_2, PK18339.1, PK18339.1_2, PK18342.1, PK18342.2, PK18369.1, PK18371.1, PK18379.2, PK18379.2_3, PK18396.1, PK18396.1_2, PK18399.1_3, PK18407.1_2,
PK18410.1, PK18410.1_4, PK18416.1, PK18422.2, PK18469.1, PK18469.1_3, PK18474.1, PK18481.1, PK18490.1, PK18499.1, PK18499.1_2, PK18507.1, PK18507.1_2, PK18509.1_3, PK18518.1, PK18520.1, PK18535.1, PK18536.1, PK18536.1_2, PK18537.1, PK18539.1, PK18544.1, PK18558.1, PK18558.1_2, PK18558.1_3,
PK18558.1_4, PK18569.1_2, PK18569.1_3, PK18569.1_4, PK18600.1, PK18601.1, PK18615.1, PK18615.1_2, PK18640.2, PK18674.1_2, PK18680.2, PK18680.2_2, PK18682.1, PK18682.1_2, PK18703.1, PK18722.1, PK18722.1_2, PK18743.1, PK18761.1, PK18765.1, PK18765.1_2, PK18777.1, PK18780.1_2, PK18785.1_4, PK18789.1,
PK18795.1, PK18795.1_2, PK18807.1, PK18810.1, PK18836.1_2, PK18844.1, PK18847.1, PK18848.1_2, PK18850.1, PK18850.1_2, PK18860.1_14, PK18860.1_20, PK18874.1, PK18881.1_2, PK18900.1, PK18911.2, PK18927.1, PK18936.2, PK18936.2_2, PK18940.1, PK18958.1, PK18958.1_2, PK18962.1, PK18962.2, PK18963.1,
PK18976.1, PK18981.1, PK18995.1, PK18995.1_3, PK19007.1, PK19014.1, PK19014.1_2, PK19019.1, PK19026.1, PK19026.1_2, PK19026.2, PK19026.2_2, PK19046.1_2, PK19046.1_4, PK19050.1_2, PK19053.1, PK19081.1_2, PK19117.1, PK19143.1, PK19154.1, PK19154.1_2, PK19154.2, PK19154.2_2, PK19155.1_2, PK19155.1_3,
PK19167.1_2, PK19171.1_3, PK19173.3_27, PK19173.3_41, PK19173.3_53, PK19173.3_61, PK19178.1, PK19178.1_2, PK19200.1, PK19213.1_2, PK19213.1_4, PK19213.2_2, PK19215.1, PK19223.1, PK19229.1_4, PK19229.1_6, PK19233.1, PK19233.1_2, PK19233.1_3, PK19254.1, PK19257.1_2, PK19261.1, PK19271.1_2, PK19277.1, PK19283.1,
PK19290.1, PK19303.1, PK19303.1_2, PK19306.1_2, PK19306.1_3, PK19327.1_2, PK19330.1, PK19334.1, PK19337.1, PK19346.1, PK19362.1_3, PK19377.2, PK19397.1_2, PK19397.1_3, PK19414.1_2, PK19416.1_2, PK19436.1_2, PK19436.1_3, PK19441.1, PK19461.1, PK19469.1, PK19485.1, PK19501.1, PK19501.1_3, PK19508.2,
PK19514.1, PK19527.1, PK19527.3, PK19529.1, PK19548.1_2, PK19548.1_3, PK19561.1, PK19564.1, PK19568.2, PK19585.1, PK19598.1, PK19648.1_2, PK19648.1_3, PK19661.1, PK19674.7, PK19674.7_2, PK19686.1_3, PK19689.1, PK19730.1, PK19730.1_2, PK19737.1, PK19771.1, PK19783.1, PK19783.1_2, PK19792.1,
PK19792.1_2, PK19809.1, PK19812.1, PK19813.3, PK19823.1_2, PK19826.1_2, PK19826.1_3, PK19835.1, PK19848.1, PK19904.1_2, PK19910.1_4, PK19923.1_3, PK19940.1_2, PK19940.1_4, PK19940.1_5, PK19952.1_3, PK19952.1_4, PK19952.2_3, PK19952.2_4, PK19975.1, PK19999.1, PK20020.1_4, PK20025.1, PK20032.2_4, PK20032.4_3,
PK20038.1, PK20042.1, PK20089.1, PK20089.1_2, PK20091.2, PK20098.1_2, PK20098.1_3, PK20112.1, PK20120.1, PK20133.1_2, PK20143.1, PK20143.1_2, PK20195.2, PK20198.1, PK20200.1_4, PK20214.1, PK20216.1, PK20222.2, PK20247.1_4, PK20260.2, PK20303.1, PK20374.1, PK20392.1_2, PK20401.1_2, PK20401.2_2,
PK20417.2_4, PK20417.3, PK20425.1, PK20430.1, PK20430.1_2, PK20437.1, PK20442.1, PK20443.1, PK20448.1_4, PK20449.1_2, PK20455.1_2, PK20483.1_2, PK20485.1_2, PK20505.1, PK20505.1_2, PK20525.1, PK20543.2, PK20545.1, PK20554.2, PK20568.1, PK20570.1, PK20574.4_2, PK20574.4_3, PK20574.5, PK20574.5_2,
PK20584.1, PK20588.1, PK20597.1_2, PK20597.1_4, PK20597.1_6, PK20599.1_2, PK20617.1, PK20629.1_6, PK20629.2_3, PK20629.3, PK20630.1_2, PK20655.1, PK20655.1_2, PK20667.1_2, PK20694.1, PK20710.1, PK20723.1, PK20734.1, PK20745.1_2, PK20751.1, PK20758.1, PK20775.1, PK20792.1, PK20802.1, PK20805.1,
PK20823.1_2, PK20830.1_2, PK20830.1_3, PK20835.3, PK20836.1_2, PK20840.1_3, PK20843.1, PK20868.1, PK20875.1, PK20887.1_2, PK20894.1, PK20894.1_2, PK20906.1, PK20915.1, PK20923.2, PK20923.2_2, PK20936.1, PK20937.1, PK20937.1_2, PK20944.1, PK20956.2, PK20962.1_3, PK20971.1_2, PK20971.1_3, PK20990.1,
PK20995.1, PK20995.1_2, PK21027.1, PK21049.1_2, PK21056.1_2, PK21102.1, PK21107.1_2, PK21114.1, PK21137.1, PK21140.1, PK21161.1_2, PK21161.1_3, PK21170.1_2, PK21216.1, PK21216.1_2, PK21217.1, PK21217.1_2, PK21217.1_3, PK21250.1, PK21251.1, PK21251.1_3, PK21253.1_2, PK21257.1_3, PK21266.1, PK21272.1,
PK21272.1_2, PK21288.1, PK21302.1, PK21302.2, PK21302.3_2, PK21311.2, PK21326.1, PK21334.1, PK21340.1, PK21345.1, PK21365.1_9, PK21366.1_2, PK21373.1_3, PK21373.1_4, PK21389.1, PK21389.1_2, PK21393.2, PK21401.1, PK21408.1, PK21408.1_2, PK21420.1, PK21432.1, PK21439.1_7, PK21440.1, PK21453.1,
PK21453.1_2, PK21456.3, PK21473.2, PK21473.2_2, PK21474.1, PK21493.1_2, PK21531.2_4, PK21532.1_2, PK21532.1_3, PK21532.1_4, PK21556.1_2, PK21570.1_2, PK21570.2, PK21570.3, PK21570.3_2, PK21582.1, PK21587.1, PK21592.1, PK21598.2, PK21621.1, PK21638.1, PK21645.1, PK21645.1_2, PK21662.1, PK21668.1,
PK21668.1_2, PK21680.1, PK21684.1_2, PK21684.1_3, PK21698.1, PK21698.1_3, PK21698.1_4, PK21736.1, PK21738.1, PK21746.1_2, PK21750.1_2, PK21750.1_4, PK21791.2_2, PK21853.1_2, PK21853.1_3, PK21853.1_4, PK21864.3, PK21864.4, PK21864.4_2, PK21864.5, PK21864.5_2, PK21876.1, PK21876.3, PK21880.1_2, PK21882.1,
PK21887.1, PK21899.1_3, PK21903.1, PK21916.1_2, PK21958.6, PK21968.1, PK22015.1, PK22026.1, PK22040.1_2, PK22054.1, PK22054.1_2, PK22064.1_2, PK22066.10, PK22066.2, PK22066.9, PK22088.1_10, PK22088.1_13, PK22088.1_14, PK22088.1_15, PK22088.1_20, PK22088.1_4, PK22088.1_7, PK22088.1_9, PK22101.1, PK22102.1,
PK22104.1, PK22104.1_2, PK22105.1, PK22137.1_2, PK22146.1_4, PK22151.1, PK22200.1, PK22243.1, PK22266.1, PK22277.1_2, PK22287.1, PK22306.1_3, PK22324.1, PK22334.1, PK22342.1, PK22344.1, PK22348.1, PK22389.1_4, PK22389.3_2, PK22401.1, PK22401.1_2, PK22424.1_2, PK22464.1, PK22481.1_3, PK22481.1_4,
PK22521.2_2, PK22529.3, PK22532.1, PK22543.1, PK22568.1, PK22575.1, PK22606.2, PK22606.2_2, PK22610.1_2, PK22625.1, PK22630.2, PK22641.1_2, PK22646.1, PK22654.1, PK22659.1, PK22659.1_2, PK22682.1, PK22691.1, PK22696.1_2, PK22721.1_2, PK22729.1, PK22729.2, PK22742.1, PK22743.1_2, PK22743.1_3,
PK22751.1_4, PK22760.1, PK22780.1, PK22782.1_3, PK22802.1, PK22802.1_2, PK22812.1, PK22825.1_3, PK22825.1_4, PK22825.2, PK22832.1, PK22832.1_2, PK22848.1_5, PK22851.1, PK22856.1, PK22856.1_2, PK22877.1_2, PK22877.1_3, PK22881.1, PK22894.1_3, PK22905.1, PK22908.1, PK22914.1_3, PK22917.1, PK22921.2,
PK22941.1_3, PK22941.2_4, PK22960.1_12, PK22960.1_7, PK22999.1, PK23000.1, PK23000.1_2, PK23007.2, PK23007.3, PK23007.3_2, PK23013.1, PK23048.1_2, PK23064.1_2, PK23103.1, PK23103.1_2, PK23111.1, PK23123.1, PK23129.1_3, PK23135.1, PK23144.1, PK23160.1, PK23173.1, PK23175.1, PK23175.1_2, PK23185.1,
PK23185.1_2, PK23207.1, PK23260.1, PK23286.3, PK23304.2, PK23304.3, PK23307.1, PK23328.1, PK23331.1, PK23331.1_3, PK23352.1_2, PK23352.1_3, PK23356.1, PK23379.1, PK23379.1_2, PK23383.2_2, PK23392.1_2, PK23402.1, PK23429.1, PK23435.1, PK23461.1, PK23461.1_2, PK23496.1_4, PK23503.1, PK23503.1_2,
PK23516.1, PK23522.2, PK23554.1_2, PK23578.1_3, PK23582.1, PK23596.1, PK23600.1, PK23601.1, PK23601.1_2, PK23640.1_2, PK23641.1, PK23641.1_2, PK23642.2, PK23642.2_2, PK23654.1_2, PK23658.1, PK23658.1_2, PK23658.2, PK23658.2_2, PK23663.1, PK23712.1, PK23713.1, PK23747.1_2, PK23759.1, PK23765.1,
PK23769.1, PK23776.1, PK23777.2, PK23792.1, PK23792.1_2, PK23794.1, PK23804.1_6, PK23812.1, PK23812.1_2, PK23814.1, PK23814.1_2, PK23818.1, PK23818.1_2, PK23822.1_2, PK23829.1, PK23835.1, PK23859.1, PK23860.1, PK23863.1_2, PK23896.1_2, PK23902.2_2, PK23902.2_3, PK23902.2_5, PK23913.1, PK23913.1_2,
PK23921.1_2, PK23932.1, PK23938.1, PK23955.1, PK23956.1_3, PK23963.10, PK23964.1_5, PK23965.1, PK23966.1, PK23966.1_3, PK23982.2_4, PK23994.1, PK23999.1, PK24017.1_5, PK24047.1_4, PK24061.1, PK24061.1_2, PK24071.1_3, PK24073.1_3, PK24084.1, PK24095.1, PK24095.1_2, PK24096.1, PK24107.1, PK24107.1_2,
PK24107.1_3, PK24107.2, PK24107.2_2, PK24142.1, PK24148.1_2, PK24153.1_2, PK24155.1, PK24161.1_3, PK24178.1, PK24178.2, PK24184.1, PK24185.1_2, PK24202.1_2, PK24202.1_3, PK24202.1_4, PK24226.1, PK24226.1_2, PK24267.1, PK24311.1, PK24318.1, PK24318.1_2, PK24335.1, PK24386.1, PK24386.2_2, PK24387.1_2,
PK24401.1, PK24401.1_2, PK24407.1, PK24407.1_2, PK24423.1, PK24433.1, PK24433.1_2, PK24506.1, PK24508.1_2, PK24508.1_3, PK24513.1, PK24513.1_3, PK24535.1, PK24537.1, PK24537.1_2, PK24555.1, PK24558.1, PK24571.2, PK24574.1, PK24592.1_2, PK24611.1, PK24611.1_2, PK24629.2, PK24629.2_2, PK24641.1,
PK24654.1, PK24665.1, PK24674.1_3, PK24674.1_4, PK24702.1, PK24722.1, PK24732.1, PK24732.1_2, PK24734.1, PK24736.1_2, PK24736.1_3, PK24737.1, PK24746.1_3, PK24746.1_4, PK24749.1_2, PK24752.1, PK24769.1, PK24769.1_2, PK24776.1_2, PK24776.1_3, PK24790.1_2, PK24792.1, PK24804.1_2, PK24804.1_3, PK24810.1_2,
PK24826.1, PK24843.1, PK24851.1, PK24859.1_2, PK24861.1, PK24861.1_2, PK24865.1, PK24875.1, PK24881.1, PK24884.1, PK24909.1, PK24912.1, PK24913.1, PK24944.1, PK24944.1_2, PK24956.1, PK24956.2, PK24960.1, PK24960.1_2, PK24968.1_3, PK24968.1_4, PK24976.1_2, PK24976.2, PK24980.1, PK25008.1,
PK25017.1, PK25034.1_3, PK25037.1, PK25038.1_2, PK25044.1_2, PK25046.1, PK25052.1, PK25052.1_2, PK25054.1, PK25076.1, PK25079.1_2, PK25099.1, PK25105.1, PK25130.2, PK25135.1, PK25141.1, PK25157.1, PK25177.1, PK25180.1, PK25180.1_3, PK25180.1_4, PK25180.1_5, PK25185.1, PK25185.1_2, PK25185.1_3,
PK25186.1, PK25194.1, PK25199.1, PK25202.1, PK25205.1, PK25252.1, PK25287.1_2, PK25293.1_71, PK25294.1, PK25296.1, PK25296.1_2, PK25296.2, PK25296.2_2, PK25297.1, PK25307.1, PK25324.1, PK25337.1_3, PK25343.1, PK25343.1_3, PK25353.1, PK25353.1_2, PK25353.2, PK25353.2_2, PK25360.2, PK25363.1_5,
PK25366.1, PK25374.1, PK25382.1, PK25382.1_2, PK25384.1, PK25389.1_3, PK25398.1, PK25429.1, PK25448.1_3, PK25455.1_3, PK25469.1, PK25481.2_2, PK25487.1_2, PK25500.1, PK25512.1_2, PK25517.1, PK25517.1_2, PK25540.3, PK25564.1_2, PK25570.1, PK25573.1, PK25574.1, PK25574.1_2, PK25577.1, PK25577.1_2,
PK25646.1_2, PK25650.1, PK25667.1_2, PK25680.1_2, PK25682.1, PK25683.1, PK25686.3, PK25688.1, PK25688.1_2, PK25699.1, PK25705.1_2, PK25728.1, PK25737.1, PK25737.1_2, PK25737.1_4, PK25737.1_5, PK25737.2, PK25737.2_3, PK25737.2_4, PK25754.1, PK25762.1, PK25762.1_2, PK25792.1_2, PK25799.1, PK25803.1,
PK25809.2, PK25809.2_2, PK25820.1, PK25834.1_12, PK25834.1_25, PK25834.1_46, PK25840.1_2, PK25844.1, PK25845.1_2, PK25862.1_2, PK25863.1, PK25906.2, PK25909.1_2, PK25913.1_2, PK25923.1_5, PK25930.1, PK25937.1, PK25937.1_2, PK25948.1_4, PK25950.1, PK25950.1_2, PK25980.1, PK25980.1_2, PK25985.2, PK25990.1,
PK26050.1_2, PK26062.1, PK26062.1_2, PK26073.1, PK26073.1_2, PK26075.1, PK26076.1, PK26076.1_2, PK26081.1, PK26088.1, PK26088.1_2, PK26111.1_2, PK26118.1, PK26121.1, PK26121.1_2, PK26131.1, PK26135.1, PK26135.1_2, PK26178.1_2, PK26178.1_3, PK26206.1_5, PK26212.1, PK26212.1_2, PK26219.1, PK26231.1_2,
PK26238.1, PK26238.1_2, PK26269.1, PK26269.1_2, PK26275.1_3, PK26296.1_2, PK26296.1_3, PK26298.1, PK26323.1, PK26334.1_4, PK26334.2_2, PK26337.2_2, PK26355.1, PK26356.1, PK26358.1, PK26360.1, PK26360.1_2, PK26374.1, PK26390.1_2, PK26402.1_5, PK26411.1, PK26422.1, PK26433.1_2, PK26454.1_2, PK26457.1,
PK26460.1, PK26461.1, PK26524.1, PK26527.1, PK26555.1, PK26555.1_3, PK26570.1, PK26596.1, PK26602.1_24, PK26608.1, PK26618.1_3, PK26619.1, PK26633.1, PK26646.1_2, PK26655.1, PK26675.1_3, PK26690.1, PK26695.1, PK26706.1, PK26712.1, PK26712.1_2, PK26742.1, PK26742.1_3, PK26748.1, PK26748.1_2,
PK26756.1_2, PK26756.1_3, PK26798.1_5, PK26801.1, PK26817.1, PK26837.1, PK26839.1, PK26905.1, PK26916.1, PK26926.1_3, PK26935.1, PK26968.1, PK26991.1, PK26997.1, PK27005.1_4, PK27010.1_2, PK27025.1_3, PK27028.1, PK27031.1_2, PK27033.1, PK27033.1_2, PK27033.2, PK27033.2_2, PK27052.1, PK27074.1,
PK27095.1, PK27141.1_3, PK27151.1_2, PK27168.1_2, PK27183.1_3, PK27183.1_4, PK27184.1, PK27184.1_2, PK27187.1_2, PK27187.1_4, PK27197.1, PK27199.1, PK27208.1, PK27235.1, PK27235.1_2, PK27257.1, PK27258.1, PK27281.1_2, PK27287.1_2, PK27287.1_3, PK27296.1, PK27299.1_3, PK27314.1_2, PK27315.1, PK27315.1_2,
PK27320.1, PK27323.1, PK27327.1_2, PK27337.1, PK27350.1, PK27371.1_2, PK27386.1_2, PK27410.1_5, PK27413.1, PK27438.1, PK27438.1_5, PK27444.1, PK27457.1, PK27457.1_2, PK27471.1, PK27480.1, PK27487.1, PK27497.1_2, PK27497.1_3, PK27508.1, PK27517.1, PK27533.1, PK27533.1_2, PK27537.1, PK27537.1_2,
PK27562.1_2, PK27595.1, PK27596.1_3, PK27610.1, PK27642.1, PK27642.1_2, PK27660.1, PK27660.1_2, PK27665.1, PK27675.1, PK27675.1_2, PK27686.1, PK27700.1, PK27707.1_2, PK27708.1, PK27737.1_3, PK27757.1_2, PK27762.1, PK27777.1, PK27785.1, PK27787.1_3, PK27812.1, PK27819.1, PK27819.1_2, PK27840.1,
PK27853.1, PK27857.1_2, PK27862.1, PK27872.1_3, PK27880.1, PK27899.1, PK27899.1_2, PK27905.1, PK27909.1, PK27910.1_3, PK27917.1, PK27936.1_2, PK27940.1, PK27943.1, PK27943.1_2, PK27943.1_3, PK27944.1_3, PK27959.1_2, PK27971.1, PK27975.1, PK27979.1, PK27983.1, PK27995.1, PK27995.1_3, PK28003.1,
PK28015.1_2, PK28024.1, PK28025.1, PK28027.1, PK28027.1_2, PK28036.1, PK28055.1_2, PK28067.1_4, PK28068.1, PK28069.1_5, PK28077.1, PK28077.1_2, PK28079.1, PK28091.1, PK28092.1, PK28116.1, PK28177.1, PK28177.1_2, PK28188.1, PK28188.1_3, PK28188.1_5, PK28192.1, PK28195.1_3, PK28202.1, PK28235.1_2,
PK28240.1_2, PK28243.1, PK28248.1, PK28253.1_2, PK28260.1, PK28273.1, PK28273.1_6, PK28288.1, PK28309.1, PK28316.1_3, PK28336.1_2, PK28338.1_4, PK28374.1, PK28379.1, PK28387.1, PK28405.1, PK28418.1_34, PK28418.1_46, PK28426.1, PK28426.1_4, PK28430.1, PK28436.1_3, PK28451.1_5, PK28454.1_2, PK28456.1,
PK28477.1, PK28477.1_2, PK28501.1, PK28515.1, PK28534.1, PK28534.1_2, PK28536.1, PK28547.1_4, PK28549.1, PK28554.1, PK28554.1_2, PK28575.1, PK28588.1_2, PK28625.1_2, PK28658.1_4, PK28662.1, PK28678.1, PK28691.1_3, PK28694.1, PK28711.1_2, PK28711.1_4, PK28712.1, PK28713.1_4, PK28718.1, PK28718.1_2,
PK28719.1, PK28719.1_2, PK28722.1, PK28726.1, PK28755.1_3, PK28774.1_2, PK28805.1, PK28814.1, PK28815.1, PK28830.1, PK28830.1_2, PK28832.1_2, PK28839.1_3, PK28886.1_2, PK28902.1, PK28905.1, PK28913.1, PK28918.1_2, PK28926.1_2, PK28927.1_2, PK28943.1, PK28967.1, PK28978.1, PK29005.1, PK29012.1,
PK29015.1, PK29020.1, PK29022.1, PK29022.1_2, PK29029.1, PK29064.1_5, PK29106.1_3, PK29115.1, PK29115.1_2, PK29118.1_2, PK29151.1_3, PK29154.1, PK29154.1_2, PK29160.1, PK29160.1_2, PK29193.1, PK29202.1, PK29205.1, PK29220.1, PK29234.1, PK29234.1_2, PK29244.1, PK29246.1, PK29257.1, PK29263.1,
PK29283.1, PK29283.1_3, PK29302.1_3, PK29328.1_2, PK29333.1, PK29341.1, PK29341.1_2, PK29342.1, PK29348.1, PK29372.1_3, PK29383.1, PK29392.1_2, PK29395.1_2, PK29418.1, PK29431.1, PK29441.1, PK29467.1_2, PK29467.1_3, PK29470.1, PK29470.1_2, PK29474.1, PK29490.1, PK29518.2, PK29518.7, PK29520.1,
PK29587.1, PK29598.1_2, PK29598.1_4, PK29619.1, PK29619.1_2, PK29639.1, PK29644.1_2, PK29667.1, PK29668.1, PK29688.1, PK29688.1_2, PK29691.1, PK29691.1_2, PK29699.1, PK29710.1_2, PK29716.1_2, PK29748.1_2, PK29751.1_5, PK29759.1, PK29759.1_2, PK29771.1, PK29771.1_2, PK29772.1, PK29784.1, PK29785.1_2,
PK29785.1_3, PK29798.1_3, PK29799.1_2, PK29799.1_3, PK29801.1, PK29801.1_3, PK29805.1, PK29837.1, PK29849.1, PK29849.1_2, PK29861.1, PK29861.1_2, PK29861.1_3, PK29875.1_2

Regulon: PK08038.1 targets
